NAD(+) biosynthesis in Psychrobacillus insolitus

Class: Cofactor biosynthesis. Proteins placed by automatic annotation (unreviewed entries).

Sub-pathway: iminoaspartate from L-aspartate (oxidase route)
Step 1 of 1: L-aspartate oxidase (EC 1.4.3.16). Genes: C7437_103171 (A0A2W7MFW8)
  L-aspartate + O2 = iminosuccinate + H2O2 [RHEA:25876]

Sub-pathway: nicotinate D-ribonucleotide from nicotinate
Step 1 of 1: nicotinate phosphoribosyltransferase (EC 6.3.4.21). Genes: C7437_10415 (A0A2W7MPA3)
  5-phospho-alpha-D-ribose 1-diphosphate + nicotinate + ATP + H2O = nicotinate beta-D-ribonucleotide + ADP + phosphate + diphosphate [RHEA:36163]

Sub-pathway: quinolinate from iminoaspartate
Step 1 of 1: quinolinate synthase (EC 2.5.1.72). Genes: nadA (C7437_103169, A0A2W7MG63)
  iminosuccinate + dihydroxyacetone phosphate = quinolinate + phosphate + 2 H2O + H(+) [RHEA:25888]

Sub-pathway: nicotinate D-ribonucleotide from quinolinate
Step 1 of 1: nicotinate-nucleotide diphosphorylase (carboxylating) (EC 2.4.2.19). Genes: C7437_103170 (A0A2W7PCR1)
  nicotinate beta-D-ribonucleotide + CO2 + diphosphate = quinolinate + 5-phospho-alpha-D-ribose 1-diphosphate + 2 H(+) [RHEA:12733]

Sub-pathway: deamido-NAD(+) from nicotinate D-ribonucleotide
Step 1 of 1: nicotinate-nucleotide adenylyltransferase (EC 2.7.7.18). Genes: nadD (C7437_101673, A0A2W7MQZ5), nadD (C7437_101258, A0A2W7N9F1)
  nicotinate beta-D-ribonucleotide + ATP + H(+) = deamido-NAD(+) + diphosphate [RHEA:22860]

Sub-pathway: NAD(+) from deamido-NAD(+) (ammonia route)
Step 1 of 1: NAD(+) synthase (EC 6.3.1.5). Genes: nadE (C7437_10414, A0A2W7MFX5)
  deamido-NAD(+) + NH4(+) + ATP = AMP + diphosphate + NAD(+) + H(+) [RHEA:21188]
